Phenylalanine metabolism - Pseudactinotalea sp. HY158
KEGG pathway psei00360
Organism: Pseudactinotalea sp. HY158 (Prokaryotes > Bacteria > Actinomycetota > Pseudactinotalea)
The steps and any description are KEGG's general ones. This genome's genes are matched to them by orthology.
Class: Metabolism > Amino acid metabolism

## Reactions
* trans-Cinnamate => cis-3-(3-Carboxyethenyl)-3,5-cyclohexadiene-1,2-diol. trans-Cinnamate + Oxygen + NADH + H+ <=> cis-3-(3-Carboxyethenyl)-3,5-cyclohexadiene-1,2-diol + NAD+ (R06783, EC 1.14.12.19). Catalysed by 3-phenylpropionate/trans-cinnamate dioxygenase ferredoxin reductase component: GCE65_08755, GCE65_13200; 3-phenylpropionate/trans-cinnamate dioxygenase ferredoxin component: GCE65_05950.
* (3S)-3-Hydroxyadipyl-CoA => 3-Oxoadipyl-CoA. (3S)-3-Hydroxyadipyl-CoA + NAD+ <=> 3-Oxoadipyl-CoA + NADH + H+ (R06941, EC 1.1.1.157). Catalysed by 3-hydroxybutyryl-CoA dehydrogenase: GCE65_11500.
* Phenylpropanoate => cis-3-(Carboxy-ethyl)-3,5-cyclo-hexadiene-1,2-diol. Phenylpropanoate + Oxygen + NADH + H+ <=> cis-3-(Carboxy-ethyl)-3,5-cyclo-hexadiene-1,2-diol + NAD+ (R06782, EC 1.14.12.19). Catalysed by 3-phenylpropionate/trans-cinnamate dioxygenase ferredoxin reductase component: GCE65_08755, GCE65_13200; 3-phenylpropionate/trans-cinnamate dioxygenase ferredoxin component: GCE65_05950.
* Phenylpyruvate <=> L-Phenylalanine. L-Phenylalanine + 2-Oxoglutarate <=> Phenylpyruvate + L-Glutamate (R00694, EC 2.6.1.9). Catalysed by histidinol-phosphate aminotransferase: GCE65_10025, GCE65_15570.
* D-Phenylalanine => Phenylpyruvate. D-Phenylalanine + H2O + Quinone <=> Phenylpyruvate + Ammonia + Hydroquinone (R01374, EC 1.4.5.1). Catalysed by D-amino-acid dehydrogenase: GCE65_03800, GCE65_15320.
* 2-Phenylacetamide => Phenylacetic acid. 2-Phenylacetamide + H2O <=> Phenylacetic acid + Ammonia (R02540, EC 3.5.1.4). Catalysed by amidase: GCE65_11495, GCE65_15070.
